Organism: Macrostomum lignano. Proteins placed by automatic annotation (unreviewed entries).

Other members. Genes: A0A1I8GFZ6, BOX15_Mlig011019g1 (A0A267FL84), BOX15_Mlig023909g1 (A0A267FNE8)

Pathway: polypeptide chain elongation (protein biosynthesis) in Macrostomum lignano.
